One subsystem of Gut microbiome atlas model msp_1281, a genome-scale metabolic model of unclassified Elusimicrobia (metagenomic species pangenome msp_1281): 8 reactions.
The model file names no subsystems; reactions are grouped by the subsystem or pathway that their identifiers have in BiGG, VMH, KEGG or MetaCyc, so a group may be only a fragment of its pathway.

- PPi + AMP + Phosphoenolpyruvate => ATP + Phosphate + Pyruvate + H+ in the cytosol. ATP:pyruvate,orthophosphate phosphotransferase (EC 2.7.9.1), no gene assigned.
- NAD + L-Malate <=> NADH + CO2 + Pyruvate in the cytosol. (S)-Malate:NADP+ oxidoreductase(oxaloacetate-decarboxylating) (EC 1.1.1.38, 1.1.1.39, 1.1.1.40, 4.1.1.3), no gene assigned.
- NADP + L-Malate <=> NADPH + CO2 + Pyruvate in the cytosol. (S)-Malate:NADP+ oxidoreductase(oxaloacetate-decarboxylating) (EC 1.1.1.38, 1.1.1.39, 1.1.1.40, 4.1.1.3), no gene assigned.
- NADH + Pyruvate + H+ => NAD + D-Lactate in the cytosol. (R)-Lactate:NAD+ oxidoreductase (EC 1.1.1.28), no gene assigned.
- 2 Cytochrome c3+ + D-Lactate => Pyruvate + 2 H+ + 2 Cytochrome c2+ in the cytosol. (R)-Lactate:ferricytochrome-c 2-oxidoreductase (EC 1.1.2.4, 1.1.2.5), no gene assigned.
- Oxaloacetate + H+ => CO2 + Pyruvate in the cytosol. Oxaloacetate carboxy-lyase (EC 4.1.1.3), no gene assigned.
- H2O + (R)-S-Lactoylglutathione => GSH + H+ + D-Lactate in the cytosol. S-(2-Hydroxyacyl)glutathione hydrolase (EC 3.1.2.6), no gene assigned.
- Phosphoenolpyruvate + NDP => Pyruvate + NTP in the cytosol. NTP:pyruvate O2-phosphotransferase (EC 2.7.1.40), no gene assigned.

Subsystem: Pyruvate metabolism